CTP biosynthesis via de novo pathway in Colocasia esculenta

Class: Pyrimidine metabolism. Proteins placed by automatic annotation (unreviewed entries).

Sub-pathway: CTP from UDP
Step 2 of 2: CTP synthase (glutamine hydrolyzing) (EC 6.3.4.2). Genes: Taro_016269 (A0A843UJW7), Taro_015354 (A0A843ULX4)
  UTP + L-glutamine + ATP + H2O = CTP + L-glutamate + ADP + phosphate + 2 H(+) [RHEA:26426]

Not placed at a step:
Other members. Genes: Taro_038234 (A0A843W650), Taro_038466 (A0A843WNS7)
